L-proline biosynthesis in Pontivivens ytuae

Class: Amino-acid biosynthesis. Proteins placed by automatic annotation (unreviewed entries).

Sub-pathway: L-glutamate 5-semialdehyde from L-glutamate
Step 1 of 2: glutamate 5-kinase (EC 2.7.2.11). Genes: proB (I0K15_15810, A0A7S9QBY0)
  L-glutamate + ATP = L-glutamyl 5-phosphate + ADP [RHEA:14877]
Step 2 of 2: glutamate-5-semialdehyde dehydrogenase (EC 1.2.1.41). Genes: proA (I0K15_15820, A0A7S9QCC2)
  L-glutamate 5-semialdehyde + phosphate + NADP(+) = L-glutamyl 5-phosphate + NADPH + H(+) [RHEA:19541]

Sub-pathway: L-proline from L-glutamate 5-semialdehyde
Step 1 of 1: pyrroline-5-carboxylate reductase (EC 1.5.1.2). Genes: proC (I0K15_03500, A0A7S9QDF9)
  L-proline + NADP(+) = (S)-1-pyrroline-5-carboxylate + NADPH + 2 H(+) [RHEA:14109]
  L-proline + NAD(+) = (S)-1-pyrroline-5-carboxylate + NADH + 2 H(+) [RHEA:14105]
